EMBL GEMs Algoriphagus vanfongensis DSM 17529: Reactions with no subsystem
Organism: Algoriphagus vanfongensis DSM 17529
18 reactions and 13 genes.

1. L-alanine dehydrogenase (ALAD_syn), EC 1.4.1.1
   H+ + NADH + Ammonium + Pyruvate → L-Alanine + H2O + NAD+  (cytosol)
   Genes: WP_051315957.1

2. Biomass reaction (Growth)
   0.000215957 10-Formyltetrahydrofolate + 0.497466 L-Alanine + 0.000215957 S-Adenosyl-L-methionine + 0.286451 L-Arginine + 0.233442 L-Asparagine + 0.233442 L-Aspartate + 52.4155 ATP + 0.00504062 Calcium + 0.00504062 Chloride + 0.000557809 CoA + 9.68419e-05 Co2+ + 0.129292 CTP + 0.000686609 Cu2+ + 0.0886878 L-Cysteine + 0.0253397 DATP + 0.0261638 DCTP + 0.0261638 DGTP + 0.0253397 DTTP + 0.000215957 FAD + 0.00650293 Fe2+ + 0.00756142 Fe3+ + 0.254849 L-Glutamine + 0.254849 L-Glutamate + 0.59329 Glycine + 0.208303 GTP + 47.0666 H2O + 0.0917461 L-Histidine + 0.281354 L-Isoleucine + 0.189029 Potassium + 0.436303 L-Leucine + 0.332324 L-Lysine + 0.148832 L-Methionine + 0.00840103 Magnesium + 0.000215957 5,10-Methylenetetrahydrofolate + 0.000669178 Mn2+ + 9.68419e-05 Menaquinol 8 + 0.00177318 NAD+ + 0.000432883 NADP+ + 0.179414 L-Phenylalanine + 0.214074 L-Proline + 0.000215957 Pyridoxal 5'-phosphate + 0.000215957 Riboflavin + 0.208977 L-Serine + 0.004201 Sulfate + 0.000215957 5,6,7,8-Tetrahydrofolate + 0.000215957 Thiamine diphosphate + 0.245675 L-Threonine + 0.0550478 L-Tryptophan + 0.133541 L-Tyrosine + 0.0968419 Undecaprenyl-diphospho-N-acetylmuramoyl-(N-acetylglucosamine)-L-ala-D-glu-meso-2,6-diaminopimeloyl-D-ala-D-ala + 0.139553 UTP + 0.409798 L-Valine + 0.000330231 Zinc → 52.2462 ADP + 52.2462 H+ + 52.242 Phosphate + 0.749462 Diphosphate  (cytosol)

3. Arsenate reductase (thioredoxin) (ASR2), EC 1.20.4.4
   Arsenate + Reduced thioredoxin → Arsenite + H2O + Oxidized thioredoxin  (cytosol)
   Genes: WP_026954592.1

4. CYSS2, EC 2.5.1.47
   O-Acetyl-L-serine + Thiosulfate → Acetate + S-Sulfo-L-cysteine  (cytosol)
   Genes: WP_026956478.1

5. Cysteine transaminase irreversible (CYSTAi), EC 2.6.1.3
   L-Glutamate + Mercaptopyruvate → 2-Oxoglutarate + L-Cysteine  (cytosol)

6. Cysteine lyase (nadph) (CYSLY3)
   L-Cysteine + H+ + NADPH → L-Alanine + Hydrogen sulfide + NADP+  (cytosol)
   Genes: WP_026954140.1

7. Cystathionine b synthase (CYSTS_2)
   L-Homocysteine + L-Serine → H2O + L Cystathionine  (cytosol)

8. Cystathionine g lyase (CYSTGL_1)
   H2O + L Cystathionine → 2-Oxobutanoate + L-Cysteine + Ammonium  (cytosol)
   Genes: WP_026954757.1

9. 3 hydroxyacyl CoA dehydratase  3 hydroxydodecanoyl CoA (ECOAH5_2)
   (S)-3-Hydroxydodecanoyl-CoA ⇌ H2O + Trans Dodec 2 enoyl CoA  (cytosol)

10. Glutathione peroxidase (GTHPe_1)
   Oxidized glutathione + 2 H2O ⇌ 2 Reduced glutathione + Hydrogen peroxide  (extracellular space)
   Genes: WP_026954950.1

11. 3 hydroxyacyl CoA dehydrogenase  acetoacetyl CoA (HACD1_2)
   Acetoacetyl-CoA + H+ + NADH ⇌ NAD+ + S 3 Hydroxybutyryl CoA  (cytosol)
   Genes: WP_026954192.1 or WP_026955979.1

12. 3 hydroxyacyl CoA dehydratase  3 hydroxybutanoyl CoA (ECOAH1_2)
   S 3 Hydroxybutyryl CoA ⇌ Crotonoyl-CoA + H2O  (cytosol)

13. IMP cyclohydrolase (ICH), EC 3.5.4.10
   5-Formamido-1-(5-phospho-D-ribosyl)imidazole-4-carboxamide → H2O + IMP  (cytosol)
   Genes: WP_026954906.1

14. 3-ketoacyl-CoA thiolase (KAT2), EC 2.3.1.9
   3-Oxohexanoyl-CoA + CoA → Acetyl-CoA + Butanoyl-CoA  (cytosol)

15. Nicotinate phosphoribosyltransferase (NCTPPRT)
   Nicotinate D-ribonucleotide + Diphosphate ⇌ H+ + Nicotinate + 5-Phospho-alpha-D-ribose 1-diphosphate  (cytosol)
   Genes: WP_026954355.1

16. Phosphoglycerate kinase (PGK_1)
   3-Phospho-D-glyceroyl phosphate + ADP ⇌ 3-Phospho-D-glycerate + ATP  (cytosol)
   Genes: WP_026955753.1

17. Phosphoglycerate mutase (PGM_1), EC 5.4.2.12
   3-Phospho-D-glycerate ⇌ D-Glycerate 2-phosphate  (cytosol)
   Genes: WP_026956075.1

18. Xylose isomerase (XYLI2i), EC 5.3.1.5
   D-Fructose → D-Glucose  (cytosol)
   Genes: WP_026953808.1

Genes: WP_051315957.1, WP_026954592.1, WP_026954140.1, WP_026956478.1, WP_026954757.1, WP_026954950.1, WP_026954192.1, WP_026955979.1, WP_026954906.1, WP_026954355.1, WP_026955753.1, WP_026956075.1, WP_026953808.1